Organism: Streptomyces turgidiscabies Car8. Proteins placed by automatic annotation (unreviewed entries).

Member: trehalose-phosphatase (EC 3.1.3.12). Genes: otsB (STRTUCAR8_06111, L7EWH1)
  alpha,alpha-trehalose 6-phosphate + H2O = alpha,alpha-trehalose + phosphate [RHEA:23420]
Other members. Genes: treZ (STRTUCAR8_08410, L7EZC3)

Pathway: trehalose biosynthesis (glycan biosynthesis) in Streptomyces turgidiscabies Car8.
